Organism: Mus musculus (translated from human by orthology)

Regulation collected from pathway and interaction resources:
1. Camk2a (Calcium/calmodulin-dependent protein kinase type II subunit alpha) acts on [this gene product] [HPRD, PhosphoPoint; PMID 9724800]
2. Camk2b acts on [this gene product] [HPRD, PhosphoPoint; PMID 9724800]

Target: Camk2n2
Identifier: Q78WH7
Protein name: Calcium/calmodulin-dependent protein kinase II inhibitor 2